Carbohydrate-active enzymes of one genome, by CAZy family (locus or protein name [GenBank protein]).
Glycoside Hydrolases (GH) in 85 proteins; GlycosylTransferases (GT) in 40 proteins; Polysaccharide Lyases (PL) in 5 proteins; Carbohydrate Esterases (CE) in 2 proteins; Auxiliary Activitys (AA) in 1 proteins; Carbohydrate-Binding Modules (CBM) in 25 proteins

GH1 (3): MRBLWO13_002226 [WZO42014.1]; MRBLWO13_000532 [WZO40348.1]; MRBLWO13_002665 [WZO42441.1]
GH2 (4): MRBLWO13_000875 [WZO40691.1]; MRBLWO13_003665 [WZO43417.1]; MRBLWO13_001628 [WZO41436.1]; MRBLWO13_001447 [WZO41257.1]
GH3 (8): MRBLWO13_001691 (fragment) [WZO41493.1]; MRBLWO13_001393 [WZO41203.1]; MRBLWO13_000132 [WZO39957.1]; MRBLWO13_001500 [WZO41310.1]; MRBLWO13_000182 [WZO40007.1]; MRBLWO13_001632 (fragment) [WZO41440.1]; MRBLWO13_002655 [WZO42431.1]; MRBLWO13_001772 [WZO41574.1]
GH4 (1): MRBLWO13_003379 [WZO43133.1]
GH5 (1): MRBLWO13_001227 [WZO41037.1]
GH5+CBM10+CBM10 (1): MRBLWO13_000873 [WZO40689.1]
GH8 (1): MRBLWO13_002742 [WZO42516.1]
GH13 (5): MRBLWO13_000540 [WZO40356.1]; MRBLWO13_001140 [WZO40951.1]; MRBLWO13_001644 (GtfA) [WZO41449.1]; MRBLWO13_001887 [WZO41688.1]; MRBLWO13_003035 [WZO42797.1]
GH16 (2): MRBLWO13_000137 [WZO39962.1]; MRBLWO13_000599 [WZO40415.1]
GH18+CBM5 (1): MRBLWO13_003273 [WZO43029.1]
GH18+CBM5+CBM5 (1): MRBLWO13_003272 [WZO43028.1]
GH20 (3): MRBLWO13_003737 [WZO43488.1]; MRBLWO13_001231 [WZO41041.1]; MRBLWO13_003728 [WZO43480.1]
GH26 (1): MRBLWO13_000485 [WZO40301.1]
GH27 (1): MRBLWO13_001441 [WZO41251.1]
GH29 (4): MRBLWO13_003155 [WZO42914.1]; MRBLWO13_001546 [WZO41356.1]; MRBLWO13_001786 [WZO41588.1]; MRBLWO13_003159 [WZO42918.1]
GH30+CBM13+GH43 (1): MRBLWO13_001028 [WZO40840.1]
GH31 (1): MRBLWO13_001392 (YicI) [WZO41202.1]
GH32 (1): MRBLWO13_000272 [WZO40096.1]
GH32+CBM38+CBM38+GH32+CBM38 (1): MRBLWO13_001285 [WZO41095.1]
GH35 (2): MRBLWO13_003621 [WZO43373.1]; MRBLWO13_000609 [WZO40425.1]
GH36 (1): MRBLWO13_000880 [WZO40696.1]
GH38 (1): MRBLWO13_001232 [WZO41042.1]
GH42 (2): MRBLWO13_001391 [WZO41201.1]; MRBLWO13_000651 [WZO40467.1]
GH43 (10): MRBLWO13_001426 [WZO41236.1]; MRBLWO13_001033 [WZO40845.1]; MRBLWO13_001442 [WZO41252.1]; MRBLWO13_001451 (fragment) [WZO41261.1]; MRBLWO13_001420 [WZO41230.1]; MRBLWO13_001401 [WZO41211.1]; MRBLWO13_001425 [WZO41235.1]; MRBLWO13_001419 [WZO41229.1]; MRBLWO13_001398 [WZO41208.1]; MRBLWO13_001418 [WZO41228.1]
GH43+CBM13+CBM13 (1): MRBLWO13_001417 [WZO41227.1]
GH43+CBM91 (1): MRBLWO13_001384 [WZO41194.1]
GH46+CBM32+CBM32 (1): MRBLWO13_001889 [WZO41690.1]
GH51 (3): MRBLWO13_001402 [WZO41212.1]; MRBLWO13_001450 [WZO41260.1]; MRBLWO13_001400 [WZO41210.1]
GH63 (1): MRBLWO13_000654 [WZO40470.1]
GH65 (1): MRBLWO13_002028 [WZO41825.1]
GH74+CBM5+CBM5 (1): MRBLWO13_001382 [WZO41192.1]
GH78 (1): MRBLWO13_000694 [WZO40510.1]
GH85 (1): MRBLWO13_000394 [WZO40214.1]
GH95 (1): MRBLWO13_001390 [WZO41200.1]
GH101+CBM51+CBM51 (1): MRBLWO13_000608 [WZO40424.1]
GH113 (1): MRBLWO13_000874 [WZO40690.1]
GH114 (1): MRBLWO13_001761 [WZO41563.1]
GH141+CBM108 (1): MRBLWO13_000291 [WZO40114.1]
GH146 (1): MRBLWO13_001421 [WZO41231.1]
GH154 (1): MRBLWO13_001516 [WZO41326.1]
GH184 (1): MRBLWO13_002024 [WZO41821.1]
GHnc (2): MRBLWO13_002480 [WZO42261.1]; MRBLWO13_001363 [WZO41173.1]
GT2 (14): MRBLWO13_001011 [WZO40823.1]; MRBLWO13_003427 [WZO43181.1]; MRBLWO13_003457 [WZO43211.1]; MRBLWO13_000055 [WZO39883.1]; MRBLWO13_000038 [WZO39866.1]; MRBLWO13_000019 [WZO39847.1]; MRBLWO13_000419 [WZO40236.1]; MRBLWO13_003439 [WZO43193.1]; MRBLWO13_000016 [WZO39844.1]; MRBLWO13_003432 [WZO43186.1]; MRBLWO13_003438 [WZO43192.1]; MRBLWO13_000017 [WZO39845.1]; MRBLWO13_003523 [WZO43276.1]; MRBLWO13_000605 [WZO40421.1]
GT4 (13): MRBLWO13_000010 [WZO39838.1]; MRBLWO13_002792 [WZO42564.1]; MRBLWO13_000013 [WZO39841.1]; MRBLWO13_003785 [WZO43536.1]; MRBLWO13_003221 [WZO42978.1]; MRBLWO13_001237 [WZO41047.1]; MRBLWO13_000044 [WZO39872.1]; MRBLWO13_000020 [WZO39848.1]; MRBLWO13_000023 [WZO39851.1]; MRBLWO13_001238 [WZO41048.1]; MRBLWO13_002745 (GlgA) [WZO42519.1]; MRBLWO13_000012 (fragment) [WZO39840.1]; MRBLWO13_000030 [WZO39858.1]
GT4+GT2 (1): MRBLWO13_000011 [WZO39839.1]
GT11 (1): MRBLWO13_000018 (fragment) [WZO39846.1]
GT20 (1): MRBLWO13_003165 [WZO42924.1]
GT28 (1): MRBLWO13_002537 [WZO42316.1]
GT35 (1): MRBLWO13_000502 [WZO40318.1]
GT39 (1): MRBLWO13_002218 [WZO42006.1]
GT51 (1): MRBLWO13_002043 [WZO41839.1]
GT119 (2): MRBLWO13_002536 (FtsW) [WZO42315.1]; MRBLWO13_000939 [WZO40753.1]
GTnc (3): MRBLWO13_003449 [WZO43203.1]; MRBLWO13_003436 [WZO43190.1]; MRBLWO13_003422 [WZO43176.1]
PL6 (1): MRBLWO13_001545 [WZO41355.1]
PL33 (1): MRBLWO13_001522 [WZO41332.1]
PL42 (1): MRBLWO13_003661 [WZO43413.1]
CE7 (1): MRBLWO13_001383 [WZO41193.1]
CE9 (1): MRBLWO13_003729 (NagA) [WZO43481.1]
AA10+CBM5 (1): MRBLWO13_003140 [WZO42900.1]
CBM5 (1): MRBLWO13_001763 [WZO41565.1]
CBM13 (1): MRBLWO13_001449 [WZO41259.1]
CBM22+GH43+CBM6 (1): MRBLWO13_001428 [WZO41238.1]
CBM32+CBM32 (1): MRBLWO13_001247 [WZO41057.1]
CBM32+GH5 (1): MRBLWO13_000285 [WZO40109.1]
CBM32+PL31 (1): MRBLWO13_001540 [WZO41350.1]
CBM32+PL6 (1): MRBLWO13_001541 [WZO41351.1]
CBM48+GH13 (2): MRBLWO13_003034 (GlgX) [WZO42796.1]; MRBLWO13_003036 (GlgB) [WZO42798.1]
CBM50 (1): MRBLWO13_002396 [WZO42181.1]
CBM50+CBM50+CBM50+GH184 (1): MRBLWO13_002525 [WZO42304.1]
CBM51+GH136 (1): MRBLWO13_001534 [WZO41344.1]

Together, these records describe Microbacterium sp. LWO13-1.2.